CDP-diacylglycerol biosynthesis in Thioalkalivibrio sulfidiphilus HL-EbGr7

Class: Phospholipid metabolism. Proteins placed by automatic annotation (unreviewed entries).

Sub-pathway: CDP-diacylglycerol from sn-glycerol 3-phosphate
Step 3 of 3: phosphatidate cytidylyltransferase (EC 2.7.7.41). Genes: Tgr7_1164 (B8GQ55)
  a 1,2-diacyl-sn-glycero-3-phosphate + CTP + H(+) = a CDP-1,2-diacyl-sn-glycerol + diphosphate [RHEA:16229]
